Cysteine and methionine metabolism in Caenorhabditis elegans
Subsystem of Worm-GEM, a genome-scale metabolic model of Caenorhabditis elegans, version 2.1.0. It holds 45 reactions and 38 genes.

1. S-Adenosyl-L-homocysteine hydrolase, EC 3.13.2.1
   H2O + SAH => adenosine + homocysteine  (cytosol)
   Genes: ahcy-1
   Evidence: PMID 8093102

2. L-serine hydro-lyase (adding homocysteine, EC 4.2.1.22
   homocysteine + serine => H2O + L-cystathionine  (cytosol)
   Genes: cbs-1 or cbs-2
   Evidence: PMID 681363

3. L-cystathionine cysteine-lyase (deaminating, EC 4.4.1.1
   H2O + L-cystathionine => 2-oxobutyrate + cysteine + H+ + NH3  (cytosol)
   Genes: cth-1 or cth-2
   Evidence: PMID 10212249, 629532

4. L-Cysteine:2-oxoglutarate aminotransferase, EC 2.6.1.1, 2.6.1.3
   AKG + cysteine <=> glutamate + mercaptopyruvate  (cytosol)
   Genes: got-1.2 or got-2.2
   Evidence: PMID 7426616, 7719646

5. tyrosine aminotransferase (4-methylthio-2-oxobutanoic acid), EC 2.6.1.5
   4-methylthio-2-oxobutanoic acid + glutamate => AKG + methionine  (cytosol)
   Genes: tatn-1

6. L-cysteate:2-oxoglutarate aminotransferase, EC 2.6.1.1, 2.6.1.3
   3-sulfopyruvate + glutamate <=> AKG + L-cysteate  (cytosol)
   Genes: got-1.2 or got-2.2

7. ATP:L-methionine S-adenosyltransferase, EC 2.5.1.6
   ATP + H2O + methionine => Pi + PPi + SAM  (cytosol)
   Genes: sams-1 or sams-3 or sams-4 or sams-5
   Evidence: PMID 7213623

8. aminoacylase (N-acetylmethionine), EC 3.5.1.14
   H2O + N-acetylmethionine <=> acetate + methionine  (cytosol)
   Genes: C06A6.4 or C10C5.3 or C10C5.4 or C10C5.5
   Evidence: PMID 9518469

9. Methionine Transaminase, EC 3.1.1.3
   methionine + pyruvate <=> 4-methylthio-2-oxobutanoic acid + alanine  (cytosol)
   Evidence: PMID 1770796, 3689352, 7848263, 619045

10. glutamine transaminase K (4-methylthio-2-oxobutanoate), EC 2.6.1.117, 2.6.1.64
   4-methylthio-2-oxobutanoic acid + glutamine => 2-oxoglutaramate + methionine  (cytosol)
   Genes: nkat-1 or nkat-3

11. Methionine Decarboxylase, EC 3.1.1.3
   4-methylthio-2-oxobutanoic acid + H+ => CO2 + 3-Methyl-Thio-Propionate  (cytosol)
   Evidence: PMID 100496, 619045

12. 3-mercaptopyruvate:sulfide sulfurtransferase, EC 2.8.1.2
   mercaptopyruvate + sulfite => pyruvate + thiosulfate  (cytosol)
   Genes: mpst-7

13. MAR15034, EC 2.5.1.47
   thioredoxin + thiosulfate + O-acetyl-L-serine => acetate + cysteine + H+ + oxidized thioredoxin + sulfite  (cytosol)
   Genes: cysl-1 or cysl-2 or cysl-3 or cysl-4

14. thioredoxin-disulfide reductase (NADPH) (cystine), EC 1.8.1.9
   cystine + H+ + NADPH <=> 2 cysteine + NADP+  (cytosol)
   Genes: trxr-2 or trxr-1
   Evidence: PMID 18042542

15. L-cysteine:NAD+ oxidoreductase, EC 1.8.1.6
   cystine + H+ + NADH <=> 2 cysteine + NAD+  (cytosol)

16. L-cysteine hydrogen-sulfide-lyase (deaminating, EC 4.4.1.1, 4.4.1.13
   cysteine + H2O => 2 H+ + H2S + NH3 + pyruvate  (cytosol)
   Genes: cth-1 or cth-2
   Evidence: PMID 10212249, 629532

17. L-serine hydro-lyase (adding hydrogen sulfide, L-cysteine-forming), EC 4.2.1.22
   H+ + H2S + serine => cysteine + H2O  (cytosol)
   Genes: cbs-1 or cbs-2
   Evidence: PMID 681363

18. cystine to cysteine conversion
   cystine + 2 GSH <=> 2 cysteine + GSSG  (cytosol)

19. 3-mercaptolactate oxidation
   3-mercaptolactate + cysteine + NAD+ => 3-mercaptolactate-cysteine-disulfide + H+ + NADH  (cytosol)

20. Formation of Sulfocysteine
   cystine + H+ + sulfite <=> cysteine + S-Sulfo-L-Cysteine  (cytosol)
   Evidence: PMID 2621485

21. Formation of Homocystine
   2 GSH + L-Homocystine <=> GSSG + 2 homocysteine  (cytosol)
   Evidence: PMID 6808450, 24302617

22. 5-methyltetrahydrofolate:L-homocysteine S-methyltransferase, EC 2.1.1.13
   5-methyl-THF + homocysteine => H+ + methionine + THF  (cytosol)
   Genes: metr-1
   Evidence: PMID 7961628, 9013615

23. arylesterase (homocysteine-thiolactone), EC 3.1.1.2
   H2O + homocysteine-thiolactone <=> H+ + homocysteine  (cytosol)
   Genes: poml-2 or poml-4
   Evidence: PMID 12234471, 11226414

24. MAR15031, EC 2.5.1.47
   H2S + O-acetyl-L-serine => acetate + cysteine  (cytosol)
   Genes: cysl-1 or cysl-2 or cysl-3 or cysl-4
   Evidence: PMID 24100226

25. MAR15032, EC 2.5.1.65
   3-phosphoserine + H+ + H2S => cysteine + Pi  (cytosol)
   Genes: cysl-1 or cysl-2 or cysl-3 or cysl-4

26. 3-mercaptopyruvate sulfurtransferase (hydrogen-cyanide), EC 2.8.1.2
   hydrogen-cyanide + mercaptopyruvate => H+ + pyruvate + thiocyanate  (cytosol)
   Genes: mpst-7

27. peroxidase (thiocyanate), EC 1.11.1.7, 1.2.4.4, 1.8.1.4
   H+ + H2O2 + thiocyanate <=> H2O + hypothiocyanite  (cytosol)
   Genes: pxn-1
   Evidence: PMID 11013238, 31989833

28. 3-Mercaptolactate:NAD+ oxidoreductase, EC 1.1.1.27
   3-mercaptolactate + NAD+ <=> H+ + mercaptopyruvate + NADH  (cytosol)
   Genes: ldh-1

29. sulfotransferase (thioredoxin), EC 2.8.2.-
   PAPS + thioredoxin => 2 H+ + oxidized thioredoxin + PAP + sulfite  (cytosol)
   Genes: ssu-1

30. 5-methylthio-5-deoxy-D-ribose-1-phosphate ketol-isomerase, EC 5.3.1.23
   methylthioribose-1p => S-methyl-5-thio-D-ribulose-1-phosphate  (cytosol)
   Genes: C01G10.9

31. S-methyl-5-thio-D-ribulose-1-phosphate hydro-lyase, EC 4.2.1.109
   S-methyl-5-thio-D-ribulose-1-phosphate => 2,3-diketo-5-methylthiopentyl-1-phosphate + H2O  (cytosol)
   Genes: ZC373.5

32. Acireductone Synthase, EC 3.1.3.77
   2,3-diketo-5-methylthiopentyl-1-phosphate + H2O => 1,2-dihydroxy-5-(methylthio)pent-1-en-3-one + Pi  (cytosol)
   Genes: F58H1.3
   Evidence: PMID 21749716

33. acireductone dioxygenase, EC 1.13.11.53
   1,2-dihydroxy-5-(methylthio)pent-1-en-3-one + O2 => 3-(methylthio)propionic acid + CO + formate + 2 H+  (cytosol)
   Genes: F42F12.4

34. Acireductone Dixoygenase 1, EC 1.13.11.54
   1,2-dihydroxy-5-(methylthio)pent-1-en-3-one + O2 => 4-methylthio-2-oxobutanoic acid + formate + 2 H+  (cytosol)
   Genes: F42F12.4
   Evidence: PMID 21749716

35. thiosulfate:cyanide sulfurtranserase, EC 2.8.1.1
   hydrogen-cyanide + thiosulfate <=> H+ + sulfite + thiocyanate  (mitochondria)
   Genes: mpst-7
   Evidence: PMID 1953758, 9070219

36. Sulfite:oxygen oxidoreductase, EC 1.8.3.1
   H2O + O2 + sulfite => H2O2 + sulfate  (mitochondria)
   Genes: suox-1
   Evidence: PMID 12763039, 16475804, 17459792

37. sulfotransferase (dehydroalanine), EC 2.8.2.1
   dehydroalanine + NADPH + PAPS => L-cysteate + NADP+ + PAP  (cytosol)
   Genes: ssu-1

38. (R)-2-hydroxyacid:NAD+ oxidoreductase, EC 1.1.1.37
   (S)-3-sulfolactate + NAD+ <=> 3-sulfopyruvate + H+ + NADH  (cytosol)
   Genes: mdh-1

39. (R)-2-hydroxyacid:NAD+ oxidoreductase, EC 1.1.1.37
   (S)-3-sulfolactate + NAD+ <=> 3-sulfopyruvate + H+ + NADH  (mitochondria)
   Genes: mdh-2

40. L-cysteate:2-oxoglutarate aminotransferase, EC 2.6.1.1, 2.6.1.3
   3-sulfopyruvate + glutamate <=> AKG + L-cysteate  (mitochondria)
   Genes: got-2.2

41. L-Cysteine:2-oxoglutarate aminotransferase, EC 2.6.1.1
   AKG + cysteine <=> glutamate + mercaptopyruvate  (mitochondria)
   Genes: got-2.2

42. S-adenosyl-L-methionine:DNA (cytosine-5-)-methyltransferase, EC 2.1.1.37
   DNA + SAM => DNA-5-methylcytosine + H+ + SAH  (nucleus)
   Note: reaction added by gap filling

43. L-cystine thiocysteine-lyase (deaminating, EC 4.4.1.1, 4.4.1.13, 4.4.1.35
   cystine + H2O => H+ + NH3 + pyruvate + thiocysteine  (cytosol)
   Genes: cth-1 or cth-2

44. Hypotaurine Oxidase, Extracellular
   2 hypotaurine + O2 => 2 taurine  (extracellular)

45. MAR15033, EC 2.5.1.47
   selenide + O-acetyl-L-serine => acetate + selenocysteine  (cytosol)
   Genes: cysl-1 or cysl-2 or cysl-3 or cysl-4